Protein homeostasis > ubiquitin-proteasome system > 26S proteasome > 19S regulatory particle > non-ATPase components > regulatory component RPN3
Hordeum vulgare, MapMan bin assignment (PLAZA 5.0)

Identifier: 19.2.5.2.2.3
Parent bin: Protein homeostasis > ubiquitin-proteasome system > 26S proteasome > 19S regulatory particle > non-ATPase components

Genes assigned to this bin (2):
- Horvu_MOREX_4H01G409300
- Horvu_MOREX_5H01G498600
